Glutamate metabolism in Nostocales cyanobacterium HT 58 2
Subsystem of EMBL GEMs Nostocales cyanobacterium HT 58 2, a genome-scale metabolic model of Nostocales cyanobacterium HT 58 2. It holds 4 reactions and 6 genes.
The model file names no subsystems; reactions are grouped by the subsystem or pathway that their identifiers have in BiGG, VMH, KEGG or MetaCyc, so a group may be only a fragment of its pathway.

1. Glutamine synthetase, EC 6.3.1.2
   ATP + L-Glutamate + Ammonium => ADP + L-Glutamine + H+ + Phosphate  (cytosol)
   Genes: WP_087539509.1 or WP_087541737.1 or WP_087542571.1

2. Glutaminase, EC 6.3.5.5
   L-Glutamine + H2O => L-Glutamate + Ammonium  (cytosol)
   Genes: WP_087544933.1 or WP_087546385.1

3. Glutamate dehydrogenase  NAD, EC 1.4.1.4
   L-Glutamate + H2O + NAD+ => 2-Oxoglutarate + H+ + NADH + Ammonium  (cytosol)
   Genes: WP_087545310.1

4. Glutamate dehydrogenase (NADP), EC 1.4.1.4
   L-Glutamate + H2O + NADP+ <=> 2-Oxoglutarate + H+ + NADPH + Ammonium  (cytosol)
   Genes: WP_087545310.1

Genes: WP_087539509.1, WP_087541737.1, WP_087542571.1, WP_087545310.1, WP_087544933.1, WP_087546385.1